# Protein modification > lipidation > Cys-linked S-acylation > protein S-acyltransferase

Organism: Carpinus fangiana
Source: MapMan bin assignment (PLAZA 5.0)

Genes assigned to this bin (2):
- Cfa002264
- Cfa004789

Identifier: 18.3.3.1
Parent bin: Protein modification > lipidation > Cys-linked S-acylation
